Organism: Echinicola soli. Proteins placed by automatic annotation (unreviewed entries).

Member: thymidylate synthase (EC 2.1.1.45). Genes: thyA (FKX85_13430, A0A514CJH8)
  dUMP + (6R)-5,10-methylene-5,6,7,8-tetrahydrofolate = 7,8-dihydrofolate + dTMP [RHEA:12104]

Pathway: dTTP biosynthesis (pyrimidine metabolism) in Echinicola soli.
